RNA biosynthesis > RNA polymerase II-dependent transcription > transcription termination > R-loop removal > R-loop reader protein (ALBA1/2)
Lupinus albus, MapMan bin assignment (PLAZA 5.0)

Identifier: 15.3.6.2.1
Parent bin: RNA biosynthesis > RNA polymerase II-dependent transcription > transcription termination > R-loop removal

Genes assigned to this bin (8):
Lalb_Chr14g0373741, Lalb_Chr06g0168121, Lalb_Chr06g0168131, Lalb_Chr21g0311051, Lalb_Chr22g0350941, Lalb_Chr12g0202531, Lalb_Chr24g0395551, Lalb_Chr24g0395541
